L-lysine degradation via saccharopine pathway in Chitinophaga arvensicola

Class: Amino-acid degradation. Proteins placed by automatic annotation (unreviewed entries).

Sub-pathway: glutaryl-CoA from L-lysine
Step 6 of 6: dihydrolipoyllysine-residue succinyltransferase (EC 2.3.1.61). Genes: SAMN04488122_1784 (A0A1I0QV60)
  N(6)-[(R)-dihydrolipoyl]-L-lysyl-[protein] + succinyl-CoA = N(6)-[(R)-S(8)-succinyldihydrolipoyl]-L-lysyl-[protein] + CoA [RHEA:15213]
